Organism: Anaerostipes rhamnosivorans. Proteins placed by automatic annotation (unreviewed entries).

Member: glucose-1-phosphate adenylyltransferase (EC 2.7.7.27). Genes: glgC (AR1Y2_2318, A0A4P8ID87)
  alpha-D-glucose 1-phosphate + ATP + H(+) = ADP-alpha-D-glucose + diphosphate [RHEA:12120]
Member: starch synthase (EC 2.4.1.21). Genes: glgA (AR1Y2_2316, A0A4V1EGE2)
  [(1->4)-alpha-D-glucosyl](n) + ADP-alpha-D-glucose = [(1->4)-alpha-D-glucosyl](n+1) + ADP + H(+) [RHEA:18189]
Other members. Genes: glgB (AR1Y2_2319, A0A4P8IIG8)

Pathway: glycogen biosynthesis (glycan biosynthesis) in Anaerostipes rhamnosivorans.
